Hormone signaling, transport, and metabolism

Organism: Ananas comosus
Source: Plant Reactome R-ACO-2744341

Inferred computationally, by protein orthology, from the curated rice pathway; names of forms and residue numbers follow that pathway's proteins.

Part of: Metabolism and regulation
Contains the pathways:
- Strigolactone biosynthesis (followed by: Strigolactone signaling)
- Strigolactone signaling
- IAA biosynthesis I
- IAA biosynthesis II
- IAA biosynthesis VI (via indole-3-acetamide)
- Brassinosteroid biosynthesis II
- Cytokinins-O-glucoside biosynthesis
- Jasmonic acid biosynthesis
- Jasmonic acid signaling
- GA12 biosynthesis
- Gibberellin biosynthesis I (non C-3, non C-13 hydroxylation)
- Gibberellin biosynthesis II (early C-3 hydroxylation)
- Gibberellin biosynthesis III (early C-13 hydroxylation)
- ABA biosynthesis and mediated signaling
- Abscisic acid homeostasis
- Ethylene biosynthesis and signaling
- Brassinosteroid signaling
- Gibberellin signaling
- Salicylic acid signaling
- Auxin signalling
- Auxin transport

Members (sub-pathways included) (170): Aco000149.1.path1, Aco000213.1.path1, Aco000276.1.path1, Aco000623.1.path1, Aco000734.1.path1, Aco000904.1.path1, Aco001580.1.path1, Aco001737.1.path1, Aco001836.1.path1, Aco002635.1.path1, Aco003358.1.path1, Aco003778.1.path1, Aco003903.1.path1, Aco003977.1.path1, Aco003996.1.path1, Aco004045.1.path1, Aco004326.1.path1, Aco004482.1.path1, Aco004925.1.path1, Aco005014.1.path1, Aco005530.1.path1, Aco005634.1.path1, Aco005710.1.path1, Aco005839.1.path1, Aco006907.1.path1, Aco007145.1.path1, Aco007552.1.path1, Aco007711.1.path1, Aco007749.1.path1, Aco007915.1.path1, Aco007973.1.path1, Aco008912.1.path1, Aco010241.1.path1, Aco010363.1.path1, Aco011469.1.path1, Aco011534.1.path1, Aco011669.1.path1, Aco011823.1.path1, Aco011938.1.path1, Aco012375.1.path1, Aco012481.1.path1, Aco012663.1.path1, Aco012830.1.path1, Aco012988.1.path1, Aco012999.1.path1, Aco013181.1.path1, Aco013769.1.path1, Aco014373.1.path1, Aco014378.1.path1, Aco014831.1.path1, Aco014897.1.path1, Aco015073.1.path1, Aco015203.1.path1, Aco015385.1.path1, Aco015398.1.path1, Aco015432.1.path1, Aco015517.1.path1, Aco015536.1.path1, Aco015541.1.path1, Aco015622.1.path1, Aco015672.1.path1, Aco015869.1.path1, Aco016535.1.path1, Aco016723.1.path1, Aco017478.1.path1, Aco017628.1.path1, Aco017824.1.path1, Aco018505.1.path1, Aco018810.1.path1, Aco018845.1.path1, Aco018875.1.path1, Aco018978.1.path1, Aco019540.1.path1, Aco021382.1.path1, Aco021760.1.path1, Aco023067.1.path1, Aco023287.1.path1, Aco023517.1.path1, Aco024262.1.path1, Aco024698.1.path1, Aco024729.1.path1, Aco025325.1.path1, Aco026085.1.path1, Aco026090.1.path1, Aco026430.1.path1, Aco026631.1.path1, Aco027869.1.path1, Aco029197.1.path1, Aco030760.1.path1, Aco031295.1.path1, Aco031352.1.path1, Aco031586.1.path1, LOC109703565, LOC109703593, LOC109704675, LOC109706510, LOC109706552, LOC109706660, LOC109706676, LOC109706842, LOC109707339, LOC109707541, LOC109707576, LOC109707636, LOC109708022, LOC109708053, LOC109708844, LOC109709474, LOC109709484, LOC109710455, LOC109711300, LOC109711396, LOC109711652, LOC109712010, LOC109712432, LOC109712442, LOC109712639, LOC109712922, LOC109713571, LOC109713655, LOC109714182, LOC109715217, LOC109715268, LOC109715310, LOC109715460, LOC109715489, LOC109715641, LOC109715707, LOC109716013, LOC109716181, LOC109716259, LOC109716388, LOC109716452, LOC109716463, LOC109716480, LOC109716520, LOC109717157, LOC109717281, LOC109717375, LOC109717376, LOC109717417, LOC109717442, LOC109717479, LOC109718090, LOC109718237, LOC109718422, LOC109718433, LOC109718660, LOC109718822, LOC109720213, LOC109721304, LOC109721370, LOC109721712, LOC109722031, LOC109722119, LOC109722531, LOC109722968, LOC109723670, LOC109724712, LOC109724930, LOC109725535, LOC109725702, LOC109725948, LOC109726095, LOC109726118, LOC109727093, LOC109727669, LOC109728445, LOC109728524, LOC109728670